EMBL GEMs Janibacter corallicola NBRC 107790: Galactose metabolism
Organism: Janibacter corallicola NBRC 107790
3 reactions.
The model file names no subsystems; reactions are grouped by the subsystem or pathway that their identifiers have in BiGG, VMH, KEGG or MetaCyc, so a group may be only a fragment of its pathway.

1. Galactose 1 phosphate uridylyltransferase (GALT), EC 2.7.7.64
   Alpha-D-Galactose 1-phosphate + H+ + UTP ⇌ Diphosphate + UDPgalactose  (cytosol)

2. Beta-glucuronidase (tryptophanyl) (GLCAASE3)
   H2O + Tryptophanyl-beta-D-glucuronide → D-Glucuronate + H+ + L-Tryptophan  (cytosol)

3. Glucuronosyltransferase (tryptophanyl) (GLCURT)
   L-Tryptophan + UDP-D-glucuronate ⇌ UDP + Tryptophanyl-beta-D-glucuronide  (cytosol)